A KEGG organism pathway
Organism: Gilliamella apis (Prokaryotes > Bacteria > other Gammaproteobacteria > Gilliamella)
Genes are placed on KEGG's reference pathway by orthology. The organism may not use every step.

Reaction sequence 1 (genes listed for only part of it)
1. CO2 + D-Ribulose 1,5-bisphosphate => 3-Phospho-D-glycerate. Reaction R00024. No gene is listed for this step.
2. 3-Phospho-D-glycerate => 3-Phospho-D-glyceroyl phosphate. ATP + 3-Phospho-D-glycerate <=> ADP + 3-Phospho-D-glyceroyl phosphate (R01512, EC 2.7.2.3). Catalysed by phosphoglycerate kinase: pgk (RAM11_02600).
3. 3-Phospho-D-glyceroyl phosphate => D-Glyceraldehyde 3-phosphate. D-Glyceraldehyde 3-phosphate + Orthophosphate + NAD+ <=> 3-Phospho-D-glyceroyl phosphate + NADH + H+ (R01061, EC 1.2.1.12). Catalysed by glyceraldehyde 3-phosphate dehydrogenase (phosphorylating): gapA (RAM11_05055).
4. D-Glyceraldehyde 3-phosphate <=> Glycerone phosphate (R01015, EC 5.3.1.1). Catalysed by triosephosphate isomerase (TIM): tpiA (RAM11_05875).
5. D-Glyceraldehyde 3-phosphate + Glycerone phosphate => D-Fructose 1,6-bisphosphate. D-Fructose 1,6-bisphosphate <=> Glycerone phosphate + D-Glyceraldehyde 3-phosphate (R01068, EC 4.1.2.13). Catalysed by fructose-bisphosphate aldolase, class II: RAM11_01605, fbaA (RAM11_02605), fba (RAM11_06800).
6. D-Fructose 1,6-bisphosphate => D-Fructose 6-phosphate. D-Fructose 1,6-bisphosphate + H2O <=> D-Fructose 6-phosphate + Orthophosphate (R00762, EC 3.1.3.11). Catalysed by fructose-1,6-bisphosphatase I: fbp (RAM11_05535).
7. D-Fructose 6-phosphate + D-Glyceraldehyde 3-phosphate <=> D-Erythrose 4-phosphate + D-Xylulose 5-phosphate (R01067, EC 2.2.1.1). Catalysed by transketolase: tkt (RAM11_08480).
8. D-Erythrose 4-phosphate + Glycerone phosphate => Sedoheptulose 1,7-bisphosphate. Sedoheptulose 1,7-bisphosphate <=> Glycerone phosphate + D-Erythrose 4-phosphate (R01829, EC 4.1.2.13). Catalysed by fructose-bisphosphate aldolase, class II: RAM11_01605, fbaA, fba.
9. From the product of step 7: D-Erythrose 4-phosphate + D-Fructose 6-phosphate => Sedoheptulose 7-phosphate + D-Glyceraldehyde 3-phosphate. Sedoheptulose 7-phosphate + D-Glyceraldehyde 3-phosphate <=> D-Erythrose 4-phosphate + D-Fructose 6-phosphate (R08575, EC 2.2.1.2). Catalysed by transaldolase: tal (RAM11_08485).
10. From the product of step 8: Sedoheptulose 1,7-bisphosphate => Sedoheptulose 7-phosphate. Reaction R01845. No gene is listed for this step.
11. Sedoheptulose 7-phosphate + D-Glyceraldehyde 3-phosphate <=> D-Ribose 5-phosphate + D-Xylulose 5-phosphate (R01641, EC 2.2.1.1). Catalysed by transketolase: tkt.
12. D-Ribose 5-phosphate <=> D-Ribulose 5-phosphate (R01056, EC 5.3.1.6). Catalysed by ribose 5-phosphate isomerase A: rpiA (RAM11_02920); ribose 5-phosphate isomerase B: RAM11_01190, rpiB (RAM11_02140).
13. From the product of step 11: D-Xylulose 5-phosphate => D-Ribulose 5-phosphate. D-Ribulose 5-phosphate <=> D-Xylulose 5-phosphate (R01529, EC 5.1.3.1). Catalysed by ribulose-phosphate 3-epimerase: rpe (RAM11_02145), rpe (RAM11_04275), rpe (RAM11_07540).
14. D-Ribulose 5-phosphate => D-Ribulose 1,5-bisphosphate. Reaction R01523. No gene is listed for this step.

Further reactions
- Phosphoenolpyruvate => Oxaloacetate. Orthophosphate + Oxaloacetate <=> H2O + Phosphoenolpyruvate + CO2 (R00345, EC 4.1.1.31). Catalysed by phosphoenolpyruvate carboxylase: ppc (RAM11_11565).

Name of this pathway: Carbon fixation in photosynthetic organisms - Gilliamella apis
KEGG pathway gaq00710
Class: Metabolism > Energy metabolism
